# Lysine degradation - Draconibacterium orientale
KEGG pathway dori00310
Organism: Draconibacterium orientale (Prokaryotes > Bacteria > Bacteroidota > Draconibacterium)
Genes are placed on KEGG's reference pathway by orthology. The organism may not use every step.
Class: Metabolism > Amino acid metabolism

Reactions
  5-Oxopentanoate <=> Glutarate. 5-Oxopentanoate + NAD+ + H2O <=> Glutarate + NADH + H+ (R02401, EC 1.2.1.20). Catalysed by succinate-semialdehyde dehydrogenase / glutarate-semialdehyde dehydrogenase: FH5T_07920.
  (S)-2-Hydroxyglutarate => 2-Oxoglutarate. (S)-2-Hydroxyglutarate + Quinone <=> 2-Oxoglutarate + Hydroquinone (R12217, EC 1.1.5.13). Catalysed by (S)-2-hydroxyglutarate dehydrogenase: FH5T_18705.
  L-2-Aminoadipate 6-semialdehyde <=> L-2-Aminoadipate (R13037). Catalysed by L-aminoadipate-semialdehyde dehydrogenase: FH5T_01670.
  [Dihydrolipoyllysine-residue succinyltransferase] S-glutaryldihydrolipoyllysine => Glutaryl-CoA. Glutaryl-CoA + Enzyme N6-(dihydrolipoyl)lysine <=> CoA + [Dihydrolipoyllysine-residue succinyltransferase] S-glutaryldihydrolipoyllysine (R02571, EC 2.3.1.61). Catalysed by 2-oxoglutarate dehydrogenase E2 component (dihydrolipoamide succinyltransferase): FH5T_18930.
  Enzyme N6-(dihydrolipoyl)lysine => Enzyme N6-(lipoyl)lysine. Enzyme N6-(dihydrolipoyl)lysine + NAD+ <=> Enzyme N6-(lipoyl)lysine + NADH + H+ (R07618, EC 1.8.1.4). Catalysed by dihydrolipoyl dehydrogenase: FH5T_01005, FH5T_12570.
  L-Lysine <=> (3S)-3,6-Diaminohexanoate (R00461, EC 5.4.3.2). Catalysed by lysine 2,3-aminomutase: FH5T_01695, FH5T_04755, FH5T_13980.
  D-Lysine <=> 6-Amino-2-oxohexanoate. D-Lysine + 2-Oxo acid <=> 6-Amino-2-oxohexanoate + D-Amino acid (R02851, EC 2.6.1.21). Catalysed by D-alanine transaminase: FH5T_19710.
